A KEGG organism pathway
Organism: Methylobacterium indicum (Prokaryotes > Bacteria > Alphaproteobacteria > Methylobacterium)
Projected from a reference pathway through KEGG orthologs, so not all of it need apply to this organism.

[Reaction sequence 1 (genes listed for only part of it)]
Step 1: GTP => 2,5-Diamino-6-(5-phospho-D-ribosylamino)pyrimidin-4(3H)-one. GTP + 4 H2O <=> Formate + 2,5-Diamino-6-(5-phospho-D-ribosylamino)pyrimidin-4(3H)-one + 2 Orthophosphate (R00425, EC 3.5.4.25). Catalysed by GTP cyclohydrolase II: ribA_1 (mvi_13880); 3,4-dihydroxy 2-butanone 4-phosphate synthase / GTP cyclohydrolase II: ribA_2 (mvi_33320).
Step 2: 2,5-Diamino-6-(5-phospho-D-ribosylamino)pyrimidin-4(3H)-one => 5-Amino-6-(5'-phosphoribosylamino)uracil. 2,5-Diamino-6-(5-phospho-D-ribosylamino)pyrimidin-4(3H)-one + H2O <=> 5-Amino-6-(5'-phosphoribosylamino)uracil + Ammonia (R03459, EC 3.5.4.26). Catalysed by diaminohydroxyphosphoribosylaminopyrimidine deaminase / 5-amino-6-(5-phosphoribosylamino)uracil reductase: ribD (mvi_58930).
Step 3: 5-Amino-6-(5'-phosphoribosylamino)uracil => 5-Amino-6-(5'-phospho-D-ribitylamino)uracil. 5-Amino-6-(5'-phospho-D-ribitylamino)uracil + NADP+ <=> 5-Amino-6-(5'-phosphoribosylamino)uracil + NADPH + H+ (R03458, EC 1.1.1.193). Catalysed by diaminohydroxyphosphoribosylaminopyrimidine deaminase / 5-amino-6-(5-phosphoribosylamino)uracil reductase: ribD.
Step 4: 5-Amino-6-(5'-phospho-D-ribitylamino)uracil => 5-Amino-6-(1-D-ribitylamino)uracil. Reaction R07280. No gene is listed for this step.
Step 5: New starting compound: D-Ribulose 5-phosphate => L-3,4-Dihydroxybutan-2-one 4-phosphate. D-Ribulose 5-phosphate <=> L-3,4-Dihydroxybutan-2-one 4-phosphate + Formate (R07281, EC 4.1.99.12). Catalysed by 3,4-dihydroxy 2-butanone 4-phosphate synthase / GTP cyclohydrolase II: ribA_2.
Step 6: 5-Amino-6-(1-D-ribitylamino)uracil + L-3,4-Dihydroxybutan-2-one 4-phosphate => 6,7-Dimethyl-8-(D-ribityl)lumazine. 5-Amino-6-(1-D-ribitylamino)uracil + L-3,4-Dihydroxybutan-2-one 4-phosphate <=> 6,7-Dimethyl-8-(D-ribityl)lumazine + 2 H2O + Orthophosphate (R04457, EC 2.5.1.78). Catalysed by 6,7-dimethyl-8-ribityllumazine synthase: ribH1 (mvi_58820).
Step 7: 6,7-Dimethyl-8-(D-ribityl)lumazine => Riboflavin. 2 6,7-Dimethyl-8-(D-ribityl)lumazine <=> Riboflavin + 5-Amino-6-(1-D-ribitylamino)uracil (R00066, EC 2.5.1.9). Catalysed by riboflavin synthase: mvi_58920.
Step 8: Riboflavin => FMN. ATP + Riboflavin <=> ADP + FMN (R00549, EC 2.7.1.26). Catalysed by riboflavin kinase / FMN adenylyltransferase: ribF (mvi_39030).
Step 9: FMN => FAD. ATP + FMN <=> Diphosphate + FAD (R00161, EC 2.7.7.2). Catalysed by riboflavin kinase / FMN adenylyltransferase: ribF.

[Further reactions]
- FMN => Riboflavin. FMN + H2O <=> Riboflavin + Orthophosphate (R00548, EC 3.1.3.2). Catalysed by acid phosphatase (class A): mvi_14550.
- Reduced FMN => Dimethylbenzimidazole. Reduced FMN + Oxygen <=> Dimethylbenzimidazole + D-Erythrose 4-phosphate + H2O (R09083, EC 1.13.11.79). Catalysed by 5,6-dimethylbenzimidazole synthase: mvi_59650.
- FMN => Reduced FMN. Reduced FMN + NADP+ <=> FMN + NADPH + H+ (R05706, EC 1.5.1.38). Catalysed by FMN reductase: mvi_13430, mvi_36460.

[Compounds on the reference map, across all species]
FAD; GTP; FMN; D-Ribulose 5-phosphate; Dimethylallyl diphosphate; Riboflavin; Ribitol; Reduced riboflavin; 5-Amino-6-(5'-phosphoribosylamino)uracil; 2,5-Diamino-6-(5-phospho-D-ribosylamino)pyrimidin-4(3H)-one; FADH2; Prenol; Lumichrome; Reduced FMN; Dimethylbenzimidazole; 6,7-Dimethyl-8-(D-ribityl)lumazine; 5-Amino-6-(5'-phospho-D-ribitylamino)uracil; 5-Amino-6-(1-D-ribitylamino)uracil; 7-Hydroxy-6-methyl-8-ribityllumazine; L-3,4-Dihydroxybutan-2-one 4-phosphate; 2-Amino-5-formylamino-6-(5-phospho-D-ribosylamino)pyrimidin-4(3H)-one; 2,5-Diamino-6-(5-phospho-D-ribitylamino)pyrimidin-4(3H)-one; Dimethylallyl phosphate; Prenylated FMNH2

This pathway is Riboflavin metabolism - Methylobacterium indicum.
KEGG pathway mind00740
Class: Metabolism > Metabolism of cofactors and vitamins

[Related pathways]
- Pentose phosphate pathway; Pentose and glucuronate interconversions; Purine metabolism; Porphyrin metabolism; Terpenoid backbone biosynthesis
